# RNA biosynthesis > RNA polymerase II-dependent transcription > transcription initiation > basal transcription factor (TFIIb)

Organism: Carica papaya
Source: MapMan bin assignment (PLAZA 5.0)

Genes assigned to this bin (2):
- Cpa.g.sc84.29
- Cpa.g.sc182.4

Identifier: 15.3.3.2
Parent bin: RNA biosynthesis > RNA polymerase II-dependent transcription > transcription initiation
